One subsystem of Gut microbiome atlas model msp_1166, a genome-scale metabolic model of unclassified Clostridiales 1 (metagenomic species pangenome msp_1166): 8 reactions.
The model file names no subsystems; reactions are grouped by the subsystem or pathway that their identifiers have in BiGG, VMH, KEGG or MetaCyc, so a group may be only a fragment of its pathway.

1. L-Phenylalanine:2-oxoglutarate aminotransferase, EC 2.6.1.1, 2.6.1.1, 2.6.1.9, 2.6.1.5, 2.6.1.57, 2.6.1.58, 2.6.1.9
   2-Oxoglutarate + L-Phenylalanine <=> L-Glutamate + Phenylpyruvate  (cytosol)

2. Phenylpyruvate:oxygen oxidoreductase (hydroxylating,decarboxylating), EC 1.13.11.27
   O2 + Phenylpyruvate => CO2 + 2-Hydroxyphenylacetate  (cytosol)

3. 4-hydroxy-2-oxopentanoate pyruvate-lyase, EC 4.1.3.39
   Pyruvate + Acetaldehyde <=> 4-Hydroxy-2-oxovalerate  (cytosol)

4. Succinyl-CoA:acetyl-CoA C-acyltransferase, EC 2.3.1.16, 2.3.1.174
   CoA + 3-Oxoadipyl-CoA => Acetyl-CoA + Succinyl-CoA  (cytosol)

5. S-Adenosyl-L-methionine:caffeoyl-CoA 3-O-methyltransferase, EC 2.1.1.104
   S-Adenosyl-L-methionine + Caffeoyl-CoA => S-Adenosyl-homocysteine + H+ + Feruloyl-CoA  (cytosol)

6. 2-phenylacetamide amidohydrolase, EC 3.5.1.4
   H2O + H+ + 2-Phenylacetamide <=> NH3 + PACT  (cytosol)

7. 2-hydroxy-6-ketonona-2,4-dienedioic acid hydrolase, EC 3.7.1.-
   H2O + 2-Hydroxy-6-oxonona-2,4-diene-1,9-dioate => Succinate + H+ + Oxopent-4-enoate  (cytosol)

8. 2-hydroxy-6-ketononotrienedioate hydrolase, EC 3.7.1.-
   H2O + 2-Hydroxy-6-ketononatrienedioate => H+ + Fumarate + Oxopent-4-enoate  (cytosol)

Subsystem: Phenylalanine metabolism